A KEGG organism pathway
Organism: Metabacillus elymi (Prokaryotes > Bacteria > Bacilli > Metabacillus)
Genes are placed on KEGG's reference pathway by orthology. The organism may not use every step.

Reactions
* Digalactosylceramide => Galactosylceramide. Digalactosylceramide + H2O <=> Galactosylceramide + D-Galactose (R04019, EC 3.2.1.22). Catalysed by alpha-galactosidase: HUW50_07020, HUW50_17300; alpha-galactosidase: HUW50_00215, HUW50_14730, HUW50_15310.
* Glucosylceramide => N-Acylsphingosine. Glucosylceramide + H2O <=> D-Glucose + N-Acylsphingosine (R01498, EC 3.2.1.45). Catalysed by glucosylceramidase: HUW50_16930.
* Lactosylceramide => Glucosylceramide. Lactosylceramide + H2O <=> Glucosylceramide + D-Galactose (R03355, EC 3.2.1.23). Catalysed by beta-galactosidase: HUW50_11220, HUW50_11240, HUW50_15305, HUW50_16155, HUW50_20895, HUW50_25255.
* alpha-D-Galactosyl-(1->4)-beta-D-galactosyl-(1->4)-beta-D-glucosyl-(1<->1)-ceramide => Lactosylceramide. alpha-D-Galactosyl-(1->4)-beta-D-galactosyl-(1->4)-beta-D-glucosyl-(1<->1)-ceramide + H2O <=> D-Galactose + Lactosylceramide (R03618, EC 3.2.1.22). Catalysed by alpha-galactosidase: HUW50_07020, HUW50_17300; alpha-galactosidase: HUW50_00215, HUW50_14730, HUW50_15310.
* D-Glucosylsphingosine => Sphingosine. D-Glucosylsphingosine + H2O <=> D-Glucose + Sphingosine (R13178, EC 3.2.1.45). Catalysed by glucosylceramidase: HUW50_16930.

Name of this pathway: Sphingolipid metabolism - Metabacillus elymi
KEGG pathway meku00600
Class: Metabolism > Lipid metabolism
